# Benzoate degradation - Pseudomonas plecoglossicida
KEGG pathway ppj00362
Organism: Pseudomonas plecoglossicida (Prokaryotes > Bacteria > other Gammaproteobacteria > Pseudomonas)
Derived from the reference map by orthology, which does not show that the pathway is active here.
Class: Metabolism > Xenobiotics biodegradation and metabolism

Catechol meta-cleavage, catechol => acetyl-CoA / 4-methylcatechol => propanoyl-CoA (module M00569, complete in this genome):
Step 1: Catechol => 2-Hydroxymuconate semialdehyde. Catechol + Oxygen <=> 2-Hydroxymuconate semialdehyde (R00816, EC 1.13.11.2). Catalysed by catechol 2,3-dioxygenase: RK21_04240.
Step 2: 2-Hydroxymuconate semialdehyde => 2-Hydroxymuconate. 2-Hydroxymuconate semialdehyde + NAD+ + H2O <=> 2-Hydroxymuconate + NADH + H+ (R02762, EC 1.2.1.85). Catalysed by aminomuconate-semialdehyde/2-hydroxymuconate-6-semialdehyde dehydrogenase: RK21_04239.
Step 3: 2-Hydroxymuconate <=> gamma-Oxalocrotonate (R03966, EC 5.3.2.6). Catalysed by 4-oxalocrotonate tautomerase: RK21_02908, RK21_04233, RK21_01517.
Step 4: gamma-Oxalocrotonate => 2-Hydroxy-2,4-pentadienoate. gamma-Oxalocrotonate <=> 2-Hydroxy-2,4-pentadienoate + CO2 (R02602, EC 4.1.1.77). Catalysed by 2-oxo-3-hexenedioate decarboxylase: RK21_04234.
  Alternative to steps 2-4: 2-Hydroxymuconate semialdehyde => 2-Hydroxy-2,4-pentadienoate. 2-Hydroxy-2,4-pentadienoate + Formate <=> 2-Hydroxymuconate semialdehyde + H2O (R02604, EC 3.7.1.9). Catalysed by 2-hydroxymuconate-semialdehyde hydrolase: RK21_04238.
Step 5: 2-Hydroxy-2,4-pentadienoate => 4-Hydroxy-2-oxopentanoate. 2-Hydroxy-2,4-pentadienoate + H2O <=> 4-Hydroxy-2-oxopentanoate (R02601, EC 4.2.1.80). Catalysed by 2-oxopent-4-enoate/cis-2-oxohex-4-enoate hydratase: RK21_04237.
Step 6: 4-Hydroxy-2-oxopentanoate => Pyruvate + Acetaldehyde. Acetaldehyde + Pyruvate <=> 4-Hydroxy-2-oxopentanoate (R00750, EC 4.1.3.39). Catalysed by 4-hydroxy 2-oxovalerate aldolase: RK21_04235.
Step 7: Acetaldehyde <=> Acetyl-CoA. Acetaldehyde + CoA + NAD+ <=> Acetyl-CoA + NADH + H+ (R00228, EC 1.2.1.10). Catalysed by acetaldehyde dehydrogenase: RK21_04236.
Step 8: New starting compound: 4-Methylcatechol => 2-Hydroxy-5-methyl-cis,cis-muconic semialdehyde. 4-Methylcatechol + Oxygen <=> 2-Hydroxy-5-methyl-cis,cis-muconic semialdehyde (R05295, EC 1.13.11.2). Catalysed by catechol 2,3-dioxygenase: RK21_04240.
Step 9: 2-Hydroxy-5-methyl-cis,cis-muconic semialdehyde => 2-Hydroxy-5-methyl-cis,cis-muconate. 2-Hydroxy-5-methyl-cis,cis-muconic semialdehyde + NAD+ + H2O <=> 2-Hydroxy-5-methyl-cis,cis-muconate + NADH + H+ (R05353, EC 1.2.1.85). Catalysed by aminomuconate-semialdehyde/2-hydroxymuconate-6-semialdehyde dehydrogenase: RK21_04239.
Step 10: 2-Hydroxy-5-methyl-cis,cis-muconate <=> 2-Oxo-5-methyl-cis-muconate (R05389, EC 5.3.2.6). Catalysed by 4-oxalocrotonate tautomerase: RK21_02908, RK21_04233, RK21_01517.
Step 11: 2-Oxo-5-methyl-cis-muconate => 2-Hydroxy-cis-hex-2,4-dienoate. 2-Oxo-5-methyl-cis-muconate <=> 2-Hydroxy-cis-hex-2,4-dienoate + CO2 (R05374, EC 4.1.1.77). Catalysed by 2-oxo-3-hexenedioate decarboxylase: RK21_04234.
  Alternative to steps 9-11: 2-Hydroxy-5-methyl-cis,cis-muconic semialdehyde => 2-Hydroxy-cis-hex-2,4-dienoate. 2-Hydroxy-5-methyl-cis,cis-muconic semialdehyde + H2O <=> Formate + 2-Hydroxy-cis-hex-2,4-dienoate (R05865, EC 3.7.1.9). Catalysed by 2-hydroxymuconate-semialdehyde hydrolase: RK21_04238.
Step 12: 2-Hydroxy-cis-hex-2,4-dienoate => 4-Hydroxy-2-oxohexanoic acid. 2-Hydroxy-cis-hex-2,4-dienoate + H2O <=> 4-Hydroxy-2-oxohexanoic acid (R05864, EC 4.2.1.132). Catalysed by 2-oxopent-4-enoate/cis-2-oxohex-4-enoate hydratase: RK21_04237.
Step 13: 4-Hydroxy-2-oxohexanoic acid => Pyruvate + Propanal. Reaction R05298. No gene is listed for this step.
Step 14: Propanal => Propanoyl-CoA. Reaction R09097. No gene is listed for this step.

Catechol ortho-cleavage, catechol => 3-oxoadipate (module M00568, complete in this genome):
Step 1: Catechol => cis,cis-Muconate. Catechol + Oxygen <=> cis,cis-Muconate (R00817, EC 1.13.11.1). Catalysed by catechol 1,2-dioxygenase: RK21_01917, RK21_01459.
Step 2: cis,cis-Muconate <=> (S)-5-Oxo-2,5-dihydrofuran-2-acetate (R06989, EC 5.5.1.1). Catalysed by muconate cycloisomerase: RK21_01457.
Step 3: (S)-5-Oxo-2,5-dihydrofuran-2-acetate <=> 2-Oxo-2,3-dihydrofuran-5-acetate (R06990, EC 5.3.3.4). Catalysed by muconolactone D-isomerase: RK21_01458.
Step 4: 2-Oxo-2,3-dihydrofuran-5-acetate => 3-Oxoadipate. 2-Oxo-2,3-dihydrofuran-5-acetate + H2O <=> 3-Oxoadipate (R02991, EC 3.1.1.24). Catalysed by 3-oxoadipate enol-lactonase: RK21_00252.

Benzene degradation, benzene => catechol (module M00548, complete in this genome):
Step 1: Benzene => Phenol. Benzene + Oxygen + NADH + H+ <=> Phenol + NAD+ + H2O (R10042, EC 1.14.13.244). Catalysed by phenol/toluene 2-monooxygenase (NADH) P3/A3: RK21_04244, RK21_04245; phenol/toluene 2-monooxygenase (NADH) P1/A1: RK21_04247; phenol/toluene 2-monooxygenase (NADH) P2/A2: RK21_04246; phenol/toluene 2-monooxygenase (NADH) P4/A4: RK21_04243; phenol/toluene 2-monooxygenase (NADH) P5/A5: RK21_04242; phenol/toluene 2-monooxygenase (NADH) P0/A0: RK21_04248.
Step 2: Phenol => Catechol. Phenol + Oxygen + NADH + H+ <=> Catechol + NAD+ + H2O (R10043, EC 1.14.13.244). Catalysed by phenol/toluene 2-monooxygenase (NADH) P3/A3: RK21_04244, RK21_04245; phenol/toluene 2-monooxygenase (NADH) P1/A1: RK21_04247; phenol/toluene 2-monooxygenase (NADH) P2/A2: RK21_04246; phenol/toluene 2-monooxygenase (NADH) P4/A4: RK21_04243; phenol/toluene 2-monooxygenase (NADH) P5/A5: RK21_04242; phenol/toluene 2-monooxygenase (NADH) P0/A0: RK21_04248.

Further reactions:
  3-Oxoadipyl-CoA => Succinyl-CoA + Acetyl-CoA. Succinyl-CoA + Acetyl-CoA <=> CoA + 3-Oxoadipyl-CoA (R00829, EC 2.3.1.16, 2.3.1.174). Catalysed by acetyl-CoA acyltransferase: RK21_01254, RK21_03291, RK21_01034; 3-oxoadipyl-CoA thiolase: RK21_00249, RK21_01990.
  3,4-Dihydroxybenzoate => 3-Carboxy-cis,cis-muconate. 3,4-Dihydroxybenzoate + Oxygen <=> 3-Carboxy-cis,cis-muconate (R01631, EC 1.13.11.3). Catalysed by protocatechuate 3,4-dioxygenase, alpha subunit: RK21_00032; protocatechuate 3,4-dioxygenase, beta subunit: RK21_00031.
  3-Carboxy-cis,cis-muconate => 2-Carboxy-2,5-dihydro-5-oxofuran-2-acetate. 2-Carboxy-2,5-dihydro-5-oxofuran-2-acetate <=> 3-Carboxy-cis,cis-muconate (R03307, EC 5.5.1.2). Catalysed by 3-carboxy-cis,cis-muconate cycloisomerase: RK21_00251.
  2-Carboxy-2,5-dihydro-5-oxofuran-2-acetate <=> 2-Oxo-2,3-dihydrofuran-5-acetate. 2-Carboxy-2,5-dihydro-5-oxofuran-2-acetate <=> 2-Oxo-2,3-dihydrofuran-5-acetate + CO2 (R03470, EC 4.1.1.44). Catalysed by 4-carboxymuconolactone decarboxylase: RK21_01493, RK21_04043, RK21_00253.
  4-Hydroxybenzoate <=> 3,4-Dihydroxybenzoate. 4-Hydroxybenzoate + Oxygen + NADPH + H+ <=> 3,4-Dihydroxybenzoate + NADP+ + H2O (R01298, EC 1.14.13.2). Catalysed by p-hydroxybenzoate 3-monooxygenase: RK21_01618.
  4-Hydroxybenzoyl-CoA => 4-Hydroxybenzoate. 4-Hydroxybenzoyl-CoA + H2O <=> 4-Hydroxybenzoate + CoA (R01301, EC 3.1.2.23). Catalysed by 4-hydroxybenzoyl-CoA thioesterase: RK21_00480.
  3-Hydroxypimeloyl-CoA => 3-Oxopimeloyl-CoA. 3-Hydroxypimeloyl-CoA + NAD+ <=> 3-Oxopimeloyl-CoA + NADH + H+ (R05305, EC 1.1.1.35). Catalysed by 3-hydroxyacyl-CoA dehydrogenase / enoyl-CoA hydratase / 3-hydroxybutyryl-CoA epimerase / enoyl-CoA isomerase: RK21_03292.
  3-Oxopimeloyl-CoA => Glutaryl-CoA. 3-Oxopimeloyl-CoA + CoA <=> Glutaryl-CoA + Acetyl-CoA (R05586, EC 2.3.1.16). Catalysed by acetyl-CoA acyltransferase: RK21_01254, RK21_03291, RK21_01034.
  Glutaryl-CoA => Crotonoyl-CoA. Glutaryl-CoA + Electron-transferring flavoprotein <=> Crotonoyl-CoA + Reduced electron-transferring flavoprotein + CO2 (R02488, EC 1.3.8.6). Catalysed by glutaryl-CoA dehydrogenase: RK21_05250.
  Crotonoyl-CoA => (S)-3-Hydroxybutanoyl-CoA. (S)-3-Hydroxybutanoyl-CoA <=> Crotonoyl-CoA + H2O (R03026, EC 4.2.1.17). Catalysed by enoyl-CoA hydratase: RK21_01994, RK21_03208, RK21_02904, RK21_02860; 3-hydroxyacyl-CoA dehydrogenase / enoyl-CoA hydratase / 3-hydroxybutyryl-CoA epimerase / enoyl-CoA isomerase: RK21_03292.
  (S)-3-Hydroxybutanoyl-CoA => Acetoacetyl-CoA. (S)-3-Hydroxybutanoyl-CoA + NADP+ <=> Acetoacetyl-CoA + NADPH + H+ (R01976, EC 1.1.1.157). Catalysed by 3-hydroxybutyryl-CoA dehydrogenase: RK21_01253, RK21_01412, RK21_01992, RK21_02859, RK21_02903.
  Acetoacetyl-CoA => Acetyl-CoA. 2 Acetyl-CoA <=> CoA + Acetoacetyl-CoA (R00238, EC 2.3.1.16, 2.3.1.9). Catalysed by acetyl-CoA C-acetyltransferase: RK21_04420, RK21_00052, RK21_01413, RK21_03372, RK21_03210; acetyl-CoA acyltransferase: RK21_01254, RK21_03291, RK21_01034.
  3-Sulfocatechol => 2-Hydroxymuconate. 3-Sulfocatechol + Oxygen + H2O <=> 2-Hydroxymuconate + Sulfite (R07795, EC 1.13.11.2). Catalysed by catechol 2,3-dioxygenase: RK21_04240.
  Benzoate => (1R,6S)-1,6-Dihydroxycyclohexa-2,4-diene-1-carboxylate. Benzoate + NADH + H+ + Oxygen <=> (1R,6S)-1,6-Dihydroxycyclohexa-2,4-diene-1-carboxylate + NAD+ (R05621, EC 1.14.12.10). Catalysed by benzoate/toluate 1,2-dioxygenase subunit alpha: RK21_01911; benzoate/toluate 1,2-dioxygenase subunit beta: RK21_01912; benzoate/toluate 1,2-dioxygenase reductase component: RK21_01913.
  (1R,6S)-1,6-Dihydroxycyclohexa-2,4-diene-1-carboxylate => Catechol. (1R,6S)-1,6-Dihydroxycyclohexa-2,4-diene-1-carboxylate + NAD+ <=> Catechol + NADH + CO2 + H+ (R00813, EC 1.3.1.25). Catalysed by dihydroxycyclohexadiene carboxylate dehydrogenase: RK21_01914.
  Benzoate => (1R,6S)-1,6-Dihydroxycyclohexa-2,4-diene-1-carboxylate. Benzoate + NADPH + H+ + Oxygen <=> (1R,6S)-1,6-Dihydroxycyclohexa-2,4-diene-1-carboxylate + NADP+ (R05622, EC 1.14.12.10). Catalysed by benzoate/toluate 1,2-dioxygenase subunit alpha: RK21_01911; benzoate/toluate 1,2-dioxygenase subunit beta: RK21_01912; benzoate/toluate 1,2-dioxygenase reductase component: RK21_01913.

Modules complete in this genome:
  Benzene degradation, benzene => catechol (M00548)
  Benzoate degradation, benzoate => catechol / methylbenzoate => methylcatechol (M00551)
  Catechol ortho-cleavage, catechol => 3-oxoadipate (M00568)
  Catechol meta-cleavage, catechol => acetyl-CoA / 4-methylcatechol => propanoyl-CoA (M00569)
